# Phenylalanine metabolism - Halobacterium noricense
KEGG pathway hno00360
Organism: Halobacterium noricense (Prokaryotes > Archaea > Methanobacteriota > Halobacterium)
Projected from a reference pathway through KEGG orthologs, so not all of it need apply to this organism.
Class: Metabolism > Amino acid metabolism

## Reactions
- trans-3-Hydroxycinnamate => trans-2,3-Dihydroxycinnamate. trans-3-Hydroxycinnamate + Oxygen + NADH + H+ <=> trans-2,3-Dihydroxycinnamate + H2O + NAD+ (R06787, EC 1.14.13.127). Catalysed by 3-(3-hydroxy-phenyl)propionate hydroxylase: LT974_08805.
- 2-Hydroxy-2,4-pentadienoate => 4-Hydroxy-2-oxopentanoate. 2-Hydroxy-2,4-pentadienoate + H2O <=> 4-Hydroxy-2-oxopentanoate (R02601, EC 4.2.1.80). Catalysed by 2-keto-4-pentenoate hydratase: LT974_08840, LT974_08850.
- 4-Hydroxy-2-oxopentanoate => Acetaldehyde. Acetaldehyde + Pyruvate <=> 4-Hydroxy-2-oxopentanoate (R00750, EC 4.1.3.39). Catalysed by 4-hydroxy 2-oxovalerate aldolase: dmpG (LT974_08825).
- Acetaldehyde <=> Acetyl-CoA. Acetaldehyde + CoA + NAD+ <=> Acetyl-CoA + NADH + H+ (R00228, EC 1.2.1.10). Catalysed by acetaldehyde dehydrogenase: LT974_08830.
- Phenylacetyl-CoA => 2-(1,2-Epoxy-1,2-dihydrophenyl)acetyl-CoA. Phenylacetyl-CoA + Oxygen + NADPH + H+ <=> 2-(1,2-Epoxy-1,2-dihydrophenyl)acetyl-CoA + H2O + NADP+ (R09838, EC 1.14.13.149). Catalysed by ring-1,2-phenylacetyl-CoA epoxidase subunit PaaA: LT974_08210; ring-1,2-phenylacetyl-CoA epoxidase subunit PaaC: LT974_08225.
- (3S)-3-Hydroxyadipyl-CoA => 3-Oxoadipyl-CoA. (3S)-3-Hydroxyadipyl-CoA + NAD+ <=> 3-Oxoadipyl-CoA + NADH + H+ (R06941, EC 1.1.1.157). Catalysed by 3-hydroxybutyryl-CoA dehydrogenase: LT974_04795.
- 3-(3-Hydroxyphenyl)propanoic acid => 3-(2,3-Dihydroxyphenyl)propanoate. 3-(3-Hydroxyphenyl)propanoic acid + Oxygen + NADH + H+ <=> 3-(2,3-Dihydroxyphenyl)propanoate + H2O + NAD+ (R06786, EC 1.14.13.127). Catalysed by 3-(3-hydroxy-phenyl)propionate hydroxylase: LT974_08805.
- Phenylpyruvate <=> L-Phenylalanine. L-Phenylalanine + 2-Oxoglutarate <=> Phenylpyruvate + L-Glutamate (R00694, EC 2.6.1.1, 2.6.1.9). Catalysed by aspartate aminotransferase: LT974_03335, LT974_04005, LT974_08480, LT974_02560; histidinol-phosphate aminotransferase: hisC (LT974_06055).
- 2-Phenylacetamide => Phenylacetic acid. 2-Phenylacetamide + H2O <=> Phenylacetic acid + Ammonia (R02540, EC 3.5.1.4). Catalysed by amidase: LT974_08175.
- L-Phenylalanine => 2-Phenylacetamide. L-Phenylalanine + Oxygen <=> 2-Phenylacetamide + CO2 (R00698, EC 1.11.1.21). Catalysed by catalase-peroxidase: katG (LT974_13210).

## Compounds on the reference map, across all species
Pyruvate; Acetyl-CoA; Succinate; L-Phenylalanine; L-Tyrosine; Acetaldehyde; Succinyl-CoA; Fumarate; Phenylpyruvate; trans-Cinnamate; Benzoyl-CoA; Phenylacetyl-CoA; 2-Hydroxy-2,4-pentadienoate; Phenylacetaldehyde; 4-Hydroxyphenylacetate; 3-(2-Hydroxyphenyl)propanoate; trans-2-Hydroxycinnamate; alpha-Oxo-benzeneacetic acid; 3-Oxoadipyl-CoA; D-Phenylalanine; 2-Phenylacetamide; 2-Hydroxy-3-phenylpropenoate; N-Acetyl-L-phenylalanine; 4-Hydroxy-2-oxopentanoate; 3-(2,3-Dihydroxyphenyl)propanoate; Phenylacetylglutamine; 2-Hydroxy-6-oxonona-2,4-diene-1,9-dioate; Phenethylamine; 3-Hydroxyphenylacetate; Phenylacetylglycine; Phenyllactate; Phenylpropanoate; 2-Hydroxyphenylacetate; Phenylethyl alcohol; 2,6-Dihydroxyphenylacetate; Phenylacetic acid; 3-(3-Hydroxyphenyl)propanoic acid; cis-3-(Carboxy-ethyl)-3,5-cyclo-hexadiene-1,2-diol; trans-3-Hydroxycinnamate; cis-3-(3-Carboxyethenyl)-3,5-cyclohexadiene-1,2-diol; trans-2,3-Dihydroxycinnamate; 2-Hydroxy-6-ketononatrienedioate; 5-Carboxy-2-pentenoyl-CoA; (3S)-3-Hydroxyadipyl-CoA; Phenylglyoxylyl-CoA; 3-Oxo-5,6-dehydrosuberyl-CoA; 3-Oxo-5,6-dehydrosuberyl-CoA semialdehyde; 2-Oxepin-2(3H)-ylideneacetyl-CoA; 2-(1,2-Epoxy-1,2-dihydrophenyl)acetyl-CoA

## Related pathways
- Glycolysis / Gluconeogenesis; Citrate cycle (TCA cycle); Tyrosine metabolism; Benzoate degradation; Phenylalanine, tyrosine and tryptophan biosynthesis; Styrene degradation
